# RNA processing > RNA modification > tRNA methylation > TRM6-TRM61 tRNA adenosine-methyltransferase complex > component TRM6

Organism: Aegilops tauschii
Source: MapMan bin assignment (PLAZA 5.0)

Genes assigned to this bin (3):
- AET2Gv20006900
- AET2Gv20008600
- AET3Gv20046100

Identifier: 16.5.7.1.2
Parent bin: RNA processing > RNA modification > tRNA methylation > TRM6-TRM61 tRNA adenosine-methyltransferase complex
